Homologous recombination - Actinomadura parvosata subsp. kistnae
KEGG pathway noa03440
Organism: Actinomadura parvosata subsp. kistnae (Prokaryotes > Bacteria > Actinomycetota > Nonomuraea)
Derived from the reference map by orthology, which does not show that the pathway is active here.
Only part of this genome's gene assignments is listed here.
Class: Genetic Information Processing > Replication and repair

Homologous recombination (HR) is essential for the accurate repair of DNA double-strand breaks (DSBs), potentially lethal lesions. HR takes place in the late S-G2 phase of the cell cycle and involves the generation of a single-stranded region of DNA, followed by strand invasion, formation of a Holliday junction, DNA synthesis using the intact strand as a template, branch migration and resolution. It is investigated that RecA/Rad51 family proteins play a central role. The breast cancer susceptibility protein Brca2 and the RecQ helicase BLM (Bloom syndrome mutated) are tumor suppressors that maintain genome integrity, at least in part, through HR.

[Genes]
- BKM31_34085: polyribonucleotide nucleotidyltransferase [K00962; EC 2.7.7.8]
- BKM31_04715: crossover junction endodeoxyribonuclease RuvC [K01159; EC 3.1.21.10]
- BKM31_46210: replicative DNA helicase [K02314; EC 5.6.2.3]
- BKM31_32535: DNA primase [K02316; EC 2.7.7.101]
- BKM31_11945: DNA polymerase III subunit alpha [K02337; EC 2.7.7.7]
- BKM31_28030: DNA polymerase III subunit alpha [K02337; EC 2.7.7.7]
- BKM31_46020: DNA polymerase III subunit beta [K02338; EC 2.7.7.7]
- BKM31_46275: DNA polymerase III subunit beta [K02338; EC 2.7.7.7]
- BKM31_33375: DNA polymerase III subunit delta [K02340; EC 2.7.7.7]
- BKM31_46845: DNA polymerase III subunit delta' [K02341; EC 2.7.7.7]
- BKM31_28950: endonuclease [K02342; EC 2.7.7.7]
- BKM31_46380: hypothetical protein [K02343; EC 2.7.7.7]
- BKM31_04730: Holliday junction DNA helicase RuvB [K03551; EC 5.6.2.4]
- BKM31_15555: helicase [K03581; EC 3.1.11.5]
- BKM31_25465: helicase RecD [K03581; EC 3.1.11.5]
- BKM31_46010: DNA replication/repair protein RecF [K03629]
- BKM31_21200: recombinase RecQ [K03654; EC 5.6.2.4]
- BKM31_37020: ATP-dependent DNA helicase RecQ [K03654; EC 5.6.2.4]
- BKM31_58270: recombinase RecQ [K03654; EC 5.6.2.4]
- BKM31_53740: ATP-dependent DNA helicase RecG [K03655; EC 5.6.2.4]
- BKM31_39960: ATP-dependent DNA helicase PcrA [K03657; EC 5.6.2.4]
- BKM31_50245: DNA helicase [K03657; EC 5.6.2.4]
- BKM31_52165: ATP-dependent DNA helicase [K03657; EC 5.6.2.4]
- BKM31_52205: ATP-dependent DNA helicase [K03657; EC 5.6.2.4]
- BKM31_28380: primosomal protein N' [K04066; EC 5.6.2.4]
